Coenzyme A biosynthesis in Chryseobacterium limigenitum

Class: Cofactor biosynthesis. Proteins placed by automatic annotation (unreviewed entries).

Sub-pathway: CoA from (R)-pantothenate
Step 1 of 5: pantothenate kinase (EC 2.7.1.33). Genes: coaX (SAMN05216324_108131, A0A1K2ITM5)
  (R)-pantothenate + ATP = (R)-4'-phosphopantothenate + ADP + H(+) [RHEA:16373]
Step 3 of 5: phosphopantothenoylcysteine decarboxylase (EC 4.1.1.36); phosphopantothenate--cysteine ligase (CTP) (EC 6.3.2.5). Genes: coaBC (SAMN05216324_10558, A0A1K2ILR9)
  N-[(R)-4-phosphopantothenoyl]-L-cysteine + H(+) = (R)-4'-phosphopantetheine + CO2 [RHEA:16793]
  (R)-4'-phosphopantothenate + L-cysteine + CTP = N-[(R)-4-phosphopantothenoyl]-L-cysteine + CMP + diphosphate + H(+) [RHEA:19397]
Step 4 of 5: pantetheine-phosphate adenylyltransferase (EC 2.7.7.3). Genes: coaD (SAMN05216324_11663, A0A1K2IUP3)
  (R)-4'-phosphopantetheine + ATP + H(+) = 3'-dephospho-CoA + diphosphate [RHEA:19801]
Step 5 of 5: dephospho-CoA kinase (EC 2.7.1.24). Genes: coaE (SAMN05216324_12531, A0A1K2IWV1)
  3'-dephospho-CoA + ATP = ADP + CoA + H(+) [RHEA:18245]
